IMP biosynthesis via salvage pathway in Paraoerskovia marina

Class: Purine metabolism. Proteins placed by automatic annotation (unreviewed entries).

Sub-pathway: IMP from hypoxanthine
Step 1 of 1: hypoxanthine phosphoribosyltransferase (EC 2.4.2.8). Genes: SAMN04489860_0925 (A0A1H1PWV2)
  IMP + diphosphate = hypoxanthine + 5-phospho-alpha-D-ribose 1-diphosphate [RHEA:17973]
  GMP + diphosphate = guanine + 5-phospho-alpha-D-ribose 1-diphosphate [RHEA:25424]
